Organism: Chara braunii
Source: MapMan bin assignment (PLAZA 5.0)

Genes assigned to this bin (1):
- CBR_g32224

MapMan bin: RNA biosynthesis > organelle machinery > RNA polymerase activities > plastid-encoded RNA polymerase (PEP) complex > essential co-factor components > component PAP11/MURE
Identifier: 15.6.1.2.2.11
Parent bin: RNA biosynthesis > organelle machinery > RNA polymerase activities > plastid-encoded RNA polymerase (PEP) complex > essential co-factor components
